Organism: Shinella kummerowiae. Proteins placed by automatic annotation (unreviewed entries).

Sub-pathway: glycine from L-serine
Step 1 of 1: glycine hydroxymethyltransferase (EC 2.1.2.1). Genes: glyA (GR138_10185, A0A6N8SF86), glyA (GR138_16965, A0A6N8SHW4)
  (6R)-5,10-methylene-5,6,7,8-tetrahydrofolate + glycine + H2O = (6S)-5,6,7,8-tetrahydrofolate + L-serine [RHEA:15481]

Pathway: glycine biosynthesis (amino-acid biosynthesis) in Shinella kummerowiae.
